# Citrate cycle (TCA cycle) - Athene noctua (little owl)
KEGG pathway anoc00020
Organism: Athene noctua (little owl) (Eukaryotes > Animals > Birds > Strigiformes)
Derived from the reference map by orthology, which does not show that the pathway is active here.
Only part of this genome's gene assignments is listed here.
Class: Metabolism > Carbohydrate metabolism

Citrate cycle, second carbon oxidation, 2-oxoglutarate => oxaloacetate (module M00011, complete in this genome):
1) 2-Oxoglutarate + Enzyme N6-(lipoyl)lysine => [Dihydrolipoyllysine-residue succinyltransferase] S-succinyldihydrolipoyllysine. 2-Oxoglutarate + Thiamin diphosphate <=> 3-Carboxy-1-hydroxypropyl-ThPP + CO2 (R00621, EC 1.2.4.2). Catalysed by 2-oxoglutarate dehydrogenase E1 component: OGDHL (141968947), OGDH (141971379). Then: 3-Carboxy-1-hydroxypropyl-ThPP + Enzyme N6-(lipoyl)lysine <=> [Dihydrolipoyllysine-residue succinyltransferase] S-succinyldihydrolipoyllysine + Thiamin diphosphate (R03316, EC 1.2.4.2). Catalysed by 2-oxoglutarate dehydrogenase E1 component: OGDHL, OGDH. Alternatively: 2-Oxoglutarate + Enzyme N6-(lipoyl)lysine <=> [Dihydrolipoyllysine-residue succinyltransferase] S-succinyldihydrolipoyllysine + CO2 (R01700, EC 1.2.4.2). Catalysed by 2-oxoglutarate dehydrogenase E1 component: OGDHL, OGDH.
2) [Dihydrolipoyllysine-residue succinyltransferase] S-succinyldihydrolipoyllysine <=> Succinyl-CoA + Enzyme N6-(dihydrolipoyl)lysine. Succinyl-CoA + Enzyme N6-(dihydrolipoyl)lysine <=> CoA + [Dihydrolipoyllysine-residue succinyltransferase] S-succinyldihydrolipoyllysine (R02570, EC 2.3.1.61). Catalysed by 2-oxoglutarate dehydrogenase E2 component (dihydrolipoamide succinyltransferase): DLST (141962197).
3) Enzyme N6-(dihydrolipoyl)lysine <=> Enzyme N6-(lipoyl)lysine. Enzyme N6-(dihydrolipoyl)lysine + NAD+ <=> Enzyme N6-(lipoyl)lysine + NADH + H+ (R07618, EC 1.8.1.4). Catalysed by dihydrolipoyl dehydrogenase: DLD (141959368).
4) Succinyl-CoA <=> Succinate. GTP + Succinate + CoA <=> GDP + Orthophosphate + Succinyl-CoA (R00432, EC 6.2.1.4). Catalysed by succinyl-CoA synthetase alpha subunit: SUCLG1 (141959914); succinyl-CoA synthetase beta subunit: SUCLA2 (141963549), SUCLG2 (141964310). Alternatively: ITP + Succinate + CoA <=> IDP + Orthophosphate + Succinyl-CoA (R00727, EC 6.2.1.4). Catalysed by succinyl-CoA synthetase alpha subunit: SUCLG1; succinyl-CoA synthetase beta subunit: SUCLA2, SUCLG2.
5) Succinate <=> Fumarate. Quinone + Succinate <=> Hydroquinone + Fumarate (R02164, EC 1.3.5.1). Catalysed by succinate dehydrogenase (ubiquinone) cytochrome b560 subunit: SDHC (141971598); succinate dehydrogenase (ubiquinone) membrane anchor subunit: SDHD (141970655).
6) Fumarate <=> (S)-Malate. (S)-Malate <=> Fumarate + H2O (R01082, EC 4.2.1.2). Catalysed by fumarate hydratase, class II: FH (141957615).
7) (S)-Malate <=> Oxaloacetate. (S)-Malate + NAD+ <=> Oxaloacetate + NADH + H+ (R00342, EC 1.1.1.37). Catalysed by malate dehydrogenase: MDH1 (141969220); malate dehydrogenase: MDH2 (141968133).

Citrate cycle, first carbon oxidation, oxaloacetate => 2-oxoglutarate (module M00010, complete in this genome):
1) Oxaloacetate + Acetyl-CoA <=> Citrate. Citrate + CoA <=> Acetyl-CoA + H2O + Oxaloacetate (R00351, EC 2.3.3.1). Catalysed by citrate synthase: CS (141971897).
2) Citrate <=> Isocitrate. Citrate <=> cis-Aconitate + H2O (R01325, EC 4.2.1.3). Catalysed by aconitate hydratase: ACO2 (141959122), ACO1 (141973920). Then: Isocitrate <=> cis-Aconitate + H2O (R01900, EC 4.2.1.3). Catalysed by aconitate hydratase: ACO2, ACO1. Alternatively: Citrate <=> Isocitrate (R01324, EC 4.2.1.3). Catalysed by aconitate hydratase: ACO2, ACO1.
3) Isocitrate => 2-Oxoglutarate. Isocitrate + NADP+ <=> Oxalosuccinate + NADPH + H+ (R01899, EC 1.1.1.42). Catalysed by isocitrate dehydrogenase: IDH1 (141962682), IDH2 (141965320). Then: Oxalosuccinate <=> 2-Oxoglutarate + CO2 (R00268, EC 1.1.1.42). Catalysed by isocitrate dehydrogenase: IDH1, IDH2. Alternatively: Isocitrate + NADP+ <=> 2-Oxoglutarate + CO2 + NADPH + H+ (R00267, EC 1.1.1.42). Catalysed by isocitrate dehydrogenase: IDH1, IDH2. Alternatively: Isocitrate + NAD+ <=> 2-Oxoglutarate + CO2 + NADH + H+ (R00709, EC 1.1.1.41). Catalysed by isocitrate dehydrogenase (NAD+): IDH3B (141959864), IDH3A (141965328).

Pyruvate oxidation, pyruvate => acetyl-CoA (module M00307, complete in this genome):
1) Pyruvate + Thiamin diphosphate => 2-(alpha-Hydroxyethyl)thiamine diphosphate. Pyruvate + Thiamin diphosphate <=> 2-(alpha-Hydroxyethyl)thiamine diphosphate + CO2 (R00014, EC 1.2.4.1). Catalysed by pyruvate dehydrogenase E1 component subunit alpha: PDHA1 (141960640); pyruvate dehydrogenase E1 component subunit beta: PDHB (141964176).
2) 2-(alpha-Hydroxyethyl)thiamine diphosphate + Enzyme N6-(lipoyl)lysine <=> [Dihydrolipoyllysine-residue acetyltransferase] S-acetyldihydrolipoyllysine + Thiamin diphosphate (R03270, EC 1.2.4.1). Catalysed by pyruvate dehydrogenase E1 component subunit alpha: PDHA1; pyruvate dehydrogenase E1 component subunit beta: PDHB.
3) [Dihydrolipoyllysine-residue acetyltransferase] S-acetyldihydrolipoyllysine <=> Acetyl-CoA + Enzyme N6-(dihydrolipoyl)lysine. Acetyl-CoA + Enzyme N6-(dihydrolipoyl)lysine <=> CoA + [Dihydrolipoyllysine-residue acetyltransferase] S-acetyldihydrolipoyllysine (R02569, EC 2.3.1.12). Catalysed by pyruvate dehydrogenase E2 component (dihydrolipoyllysine-residue acetyltransferase): DLAT (141970665).
* Alternative to steps 1-3: Pyruvate => Acetyl-CoA. Pyruvate + CoA + NAD+ <=> Acetyl-CoA + CO2 + NADH + H+ (R00209, EC 1.2.1.104). Catalysed by pyruvate dehydrogenase E1 component subunit alpha: PDHA1; pyruvate dehydrogenase E1 component subunit beta: PDHB; dihydrolipoyl dehydrogenase: DLD; pyruvate dehydrogenase E2 component (dihydrolipoyllysine-residue acetyltransferase): DLAT.
4) Enzyme N6-(dihydrolipoyl)lysine <=> Enzyme N6-(lipoyl)lysine. Reaction R07618 (DLD), as in step 3 of module M00011.

Further reactions:
* Acetyl-CoA + Oxaloacetate <=> Citrate. ATP + Citrate + CoA <=> ADP + Orthophosphate + Acetyl-CoA + Oxaloacetate (R00352, EC 2.3.3.8). Catalysed by ATP citrate (pro-S)-lyase: ACLY (141970435).
* Oxaloacetate => Phosphoenolpyruvate. GTP + Oxaloacetate <=> GDP + Phosphoenolpyruvate + CO2 (R00431, EC 4.1.1.32). Catalysed by phosphoenolpyruvate carboxykinase (GTP): PCK1 (141966935).
* Oxaloacetate => Phosphoenolpyruvate. ITP + Oxaloacetate <=> IDP + Phosphoenolpyruvate + CO2 (R00726, EC 4.1.1.32). Catalysed by phosphoenolpyruvate carboxykinase (GTP): PCK1.

Modules complete in this genome:
* Citrate cycle, first carbon oxidation, oxaloacetate => 2-oxoglutarate (M00010)
* Citrate cycle, second carbon oxidation, 2-oxoglutarate => oxaloacetate (M00011)
* Gluconeogenesis, oxaloacetate => fructose-6P (M00003)
* Pyruvate oxidation, pyruvate => acetyl-CoA (M00307)
